Pathway: Carbapenem biosynthesis - Vibrio cholerae O1 O395
KEGG pathway vco00332
Organism: Vibrio cholerae O1 O395 (Prokaryotes > Bacteria > other Gammaproteobacteria > Vibrio)
Projected from a reference pathway through KEGG orthologs, so not all of it need apply to this organism.
Class: Metabolism > Biosynthesis of other secondary metabolites

## Reactions
* L-Glutamate => L-Glutamyl 5-phosphate. ATP + L-Glutamate <=> ADP + L-Glutamyl 5-phosphate (R00239, EC 2.7.2.11). Catalysed by glutamate 5-kinase: proB (VC0395_A1864).
* L-Glutamyl 5-phosphate => L-Glutamate 5-semialdehyde. L-Glutamate 5-semialdehyde + Orthophosphate + NADP+ <=> L-Glutamyl 5-phosphate + NADPH + H+ (R03313, EC 1.2.1.41). Catalysed by glutamate-5-semialdehyde dehydrogenase: proA (VC0395_A1863).
